CDP-diacylglycerol biosynthesis in Drechmeria coniospora

Class: Phospholipid metabolism. Proteins placed by automatic annotation (unreviewed entries).

Sub-pathway: CDP-diacylglycerol from sn-glycerol 3-phosphate
Step 3 of 3: phosphatidate cytidylyltransferase (EC 2.7.7.41). Genes: DCS_02957 (A0A151GXN9)
  a 1,2-diacyl-sn-glycero-3-phosphate + CTP + H(+) = a CDP-1,2-diacyl-sn-glycerol + diphosphate [RHEA:16229]

Not placed at a step:
Other members. Genes: DCS_02435 (A0A151GW68)
